Organism: Homo sapiens

Predicted complexes listed under this subunit:
1. TEX28, [this subunit] [hu.MAP3]

Subunit: TMCC1